# Sulfur relay system - Niabella ginsenosidivorans
KEGG pathway nia04122
Organism: Niabella ginsenosidivorans (Prokaryotes > Bacteria > Bacteroidota > Niabella)
Projected from a reference pathway through KEGG orthologs, so not all of it need apply to this organism.
Class: Genetic Information Processing > Folding, sorting and degradation

Interactions and regulation (reference wiring, genes placed by orthology)
* A8C56_20070 [iscS]/A8C56_16165 [iscS] activates A8C56_05520 [moeZR].
* A8C56_05485 [MOCS2B] binds A8C56_05480 [MOCS2A].

Genes
* A8C56_20070: cysteine desulfurase IscS [K04487; EC 2.8.1.7]
* A8C56_16165: cysteine desulfurase [K04487; EC 2.8.1.7]
* A8C56_05645: tRNA 2-thiouridine(34) synthase MnmA [K00566; EC 2.8.1.13]
* A8C56_05480: molybdopterin synthase sulfur carrier subunit [K21232]
* A8C56_05485: molybdenum cofactor biosynthesis protein MoaE [K03635; EC 2.8.1.12]
* A8C56_05545: cyclic pyranopterin phosphate synthase MoaA [K03639; EC 4.1.99.22]
* A8C56_05520: thiamine biosynthesis protein [K21147; EC 2.7.7.80, 2.7.7.-, 2.8.1.11, 2.8.1.-]
* A8C56_05535: molybdenum cofactor biosynthesis protein C [K03637; EC 4.6.1.17]
